Fatty acid metabolism in Monopterus albus

Class: Lipid metabolism. Proteins placed by automatic annotation (unreviewed entries).

Member: palmitoyl-CoA hydrolase (EC 3.1.2.2). Genes: ENSMALG00000014079.1 (A0A3Q3JK29), ENSMALG00000018279.1 (A0A3Q3JZ81)
  hexadecanoyl-CoA + H2O = hexadecanoate + CoA + H(+) [RHEA:16645]
  tetradecanoyl-CoA + H2O = tetradecanoate + CoA + H(+) [RHEA:40119]
  dodecanoyl-CoA + H2O = dodecanoate + CoA + H(+) [RHEA:30135]
  butanoyl-CoA + H2O = butanoate + CoA + H(+) [RHEA:40111]
Other members. Genes: ENSMALG00000013714.1 (A0A3Q3JIV2), ENSMALG00000008401.1 (A0A3Q3QFZ0)
